CTP biosynthesis via salvage pathway in Oceanodroma tethys

Class: Pyrimidine metabolism. Proteins placed by automatic annotation (unreviewed entries).

Sub-pathway: CTP from cytidine
Step 1 of 3: uridine/cytidine kinase (EC 2.7.1.48). Genes: Uck2 (HYDTET_R13107, A0A7K9MTF7)
  uridine + ATP = UMP + ADP + H(+) [RHEA:16825]
  cytidine + ATP = CMP + ADP + H(+) [RHEA:24674]
Step 1 of 3: uridine/cytidine kinase (EC 2.7.1.48). Genes: Uckl1_0 (HYDTET_R07869, A0A7K9M7J3), Uck1 (HYDTET_R00051, A0A7K9MRR4)
  cytidine + ATP = CMP + ADP + H(+) [RHEA:24674]
  uridine + ATP = UMP + ADP + H(+) [RHEA:16825]
